Organism: Sequoiadendron giganteum
Source: MapMan bin assignment (PLAZA 5.0)

Component (1):
SEGI_22011

Component (1):
SEGI_22217

MapMan bin: Cell cycle organisation > mitosis and meiosis > meiotic recombination > DNA strand exchange > RAD51c-XRCC3 accessory DSB repair heterodimer
Identifier: 13.3.5.4.3
Parent bin: Cell cycle organisation > mitosis and meiosis > meiotic recombination > DNA strand exchange
Child terms with annotated genes: Cell cycle organisation > mitosis and meiosis > meiotic recombination > DNA strand exchange > RAD51c-XRCC3 accessory DSB repair heterodimer > component RAD51C (1); Cell cycle organisation > mitosis and meiosis > meiotic recombination > DNA strand exchange > RAD51c-XRCC3 accessory DSB repair heterodimer > component XRCC3 (1)
